Pathway: Glutathione metabolism - Solanum stenotomum
KEGG pathway sstn00480
Organism: Solanum stenotomum (Eukaryotes > Plants > Eudicots > Nightshade family)
The steps and any description are KEGG's general ones. This genome's genes are matched to them by orthology.
Class: Metabolism > Metabolism of other amino acids

Glutathione biosynthesis, glutamate => glutathione (module M00118, complete in this genome)
1) L-Glutamate => gamma-L-Glutamyl-L-cysteine. ATP + L-Glutamate + L-Cysteine <=> ADP + Orthophosphate + gamma-L-Glutamyl-L-cysteine (R00894, EC 6.3.2.2). Catalysed by glutamate---cysteine ligase: 125843306.
2) gamma-L-Glutamyl-L-cysteine => Glutathione. ATP + gamma-L-Glutamyl-L-cysteine + Glycine <=> ADP + Orthophosphate + Glutathione (R00497, EC 6.3.2.3). Catalysed by glutathione synthase: 125873692.

Further reactions
- gamma-L-Glutamyl-L-cysteine => L-Cysteine + 5-Oxoproline. gamma-L-Glutamyl-L-cysteine <=> 5-Oxoproline + L-Cysteine (R02743, EC 4.3.2.9). Catalysed by gamma-glutamylcyclotransferase, plant: 125841927, 125843627, 125863162.
- 5-Oxoproline => L-Glutamate. ATP + 5-Oxoproline + 2 H2O <=> ADP + Orthophosphate + L-Glutamate (R00251, EC 3.5.2.9). Catalysed by 5-oxoprolinase (ATP-hydrolysing): 125870252.
- NADPH + Glutathione disulfide => NADP+ + Glutathione. 2 Glutathione + NADP+ <=> Glutathione disulfide + NADPH + H+ (R00115, EC 1.8.1.7). Catalysed by glutathione reductase (NADPH): 125870387, 125870780.
- Glutathione => Glutathione disulfide. Hydrogen peroxide + 2 Glutathione <=> Glutathione disulfide + 2 H2O (R00274, EC 1.11.1.9). Catalysed by glutathione peroxidase: 125842061, 125842128, 125843325, 125850615, 125872547, 125874968.
- Glutathione => Cys-Gly + L-Glutamate. Glutathione + H2O <=> Cys-Gly + L-Glutamate (R00494, EC 3.4.19.13). Catalysed by gamma-glutamyltranspeptidase / glutathione hydrolase / leukotriene-C4 hydrolase: 125861958, 125868235.
- Cys-Gly => Glycine + L-Cysteine. Cys-Gly + H2O <=> L-Cysteine + Glycine (R00899, EC 3.4.11.1, 3.4.11.2). Catalysed by leucyl aminopeptidase: 125850262, 125852254, 125852328; aminopeptidase N: 125843362.
- Glutathione <=> Glutathione disulfide. Dehydroascorbate + 2 Glutathione <=> Glutathione disulfide + Ascorbate (R01108, EC 1.8.5.1). Catalysed by glutathione dehydrogenase/transferase: 125843897, 125867684.
- Glutathione + L-Amino acid => (5-L-Glutamyl)-L-amino acid + Cys-Gly. Glutathione + L-Amino acid <=> Cys-Gly + (5-L-Glutamyl)-L-amino acid (R01262, EC 2.3.2.2). Catalysed by gamma-glutamyltranspeptidase / glutathione hydrolase / leukotriene-C4 hydrolase: 125861958, 125868235.
- (5-L-Glutamyl)-L-amino acid <=> 5-Oxoproline + L-Amino acid (R03749, EC 4.3.2.9). Catalysed by gamma-glutamylcyclotransferase, plant: 125841927, 125843627, 125863162.
- RX + Glutathione => R-S-Glutathione. RX + Glutathione <=> Halide + R-S-Glutathione (R03522, EC 2.5.1.18). Catalysed by glutathione S-transferase: 125843323, 125843324, 125846048, 125846059, 125847833, 125849006, 125849142, 125850021, 125850023, 125850062, 125850076, 125850617, 125851426, 125851427, 125851428, 125853344, 125853456, 125855440, 125857640, 125857641, 125861887, 125862095, 125863012, 125864415, 125865629, 125865989, 125866205, 125867353, 125867387, 125867686, 125867702, 125868837, 125868838, 125870003, 125870699, 125870702, 125870703, 125870704, 125870705, 125870706, 125870707, 125870708, 125870709, 125870711, 125870712, 125870713, 125870714, 125870889, 125870890, 125871040, 125871236, 125871446, 125871456, 125872688, 125874776, 125877754, 125877757, 125877758, 125877763; glutathione dehydrogenase/transferase: 125843897, 125867684.
- R-S-Glutathione => R-S-Cysteinylglycine + L-Glutamate. R-S-Glutathione + H2O <=> R-S-Cysteinylglycine + L-Glutamate (R03916, EC 2.3.2.2). Catalysed by gamma-glutamyltranspeptidase / glutathione hydrolase / leukotriene-C4 hydrolase: 125861958, 125868235.
- R-S-Cysteinylglycine => S-Substituted L-cysteine + Glycine. R-S-Cysteinylglycine + H2O <=> S-Substituted L-cysteine + Glycine (R04951, EC 3.4.11.1, 3.4.11.2). Catalysed by leucyl aminopeptidase: 125850262, 125852254, 125852328; aminopeptidase N: 125843362.
- Glutathione => Glutathione disulfide. 2 Glutathione + ROOH <=> Glutathione disulfide + H2O + ROH (R12578, EC 1.11.1.27). Catalysed by peroxiredoxin 6: 125860144.
- Tryparedoxin => Tryparedoxin disulfide. 2'-Deoxyribonucleoside diphosphate + Tryparedoxin disulfide + H2O <=> Ribonucleoside diphosphate + Tryparedoxin (R08363, EC 1.17.4.1). Catalysed by ribonucleoside-diphosphate reductase subunit M1: 125855009, 125855430; ribonucleoside-diphosphate reductase subunit M2: 125848587, 125869939.
- Trypanothione => Trypanothione disulfide. 2'-Deoxyribonucleoside diphosphate + Trypanothione disulfide + H2O <=> Ribonucleoside diphosphate + Trypanothione (R08364, EC 1.17.4.1). Catalysed by ribonucleoside-diphosphate reductase subunit M1: 125855009, 125855430; ribonucleoside-diphosphate reductase subunit M2: 125848587, 125869939.
- NADP+ => NADPH. Isocitrate + NADP+ <=> 2-Oxoglutarate + CO2 + NADPH + H+ (R00267, EC 1.1.1.42). Catalysed by isocitrate dehydrogenase: 125844764, 125847554, 125871596.
- NADP+ => NADPH. 6-Phospho-D-gluconate + NADP+ <=> D-Ribulose 5-phosphate + CO2 + NADPH + H+ (R01528, EC 1.1.1.44). Catalysed by 6-phosphogluconate dehydrogenase: 125856423, 125862032, 125866822.
- NADP+ => NADPH. beta-D-Glucose 6-phosphate + NADP+ <=> D-Glucono-1,5-lactone 6-phosphate + NADPH + H+ (R02736, EC 1.1.1.363, 1.1.1.49). Catalysed by glucose-6-phosphate 1-dehydrogenase: 125849066, 125867580, 125875958, 125876866.
- Ascorbate => Dehydroascorbate. Ascorbate + Hydrogen peroxide <=> Dehydroascorbate + 2 H2O (R00644, EC 1.11.1.11). Catalysed by L-ascorbate peroxidase: 125845069, 125849001, 125849502, 125867429, 125871593, 125872555, 125874359, 125874399, 125878176.
- L-Ornithine => Putrescine. L-Ornithine <=> Putrescine + CO2 (R00670, EC 4.1.1.17). Catalysed by ornithine decarboxylase: 125854385, 125859898, 125860307, 125860308.
- Putrescine => Spermidine. S-Adenosylmethioninamine + Putrescine <=> 5'-Methylthioadenosine + Spermidine (R01920, EC 2.5.1.16). Catalysed by spermidine synthase: 125850870, 125856317, 125858198, 125868803, 125874591, 125874592, 125874596.
- Cadaverine => Aminopropylcadaverine. S-Adenosylmethioninamine + Cadaverine <=> 5'-Methylthioadenosine + Aminopropylcadaverine (R08359, EC 2.5.1.16). Catalysed by spermidine synthase: 125850870, 125856317, 125858198, 125868803, 125874591, 125874592, 125874596.

Modules complete in this genome
- Glutathione biosynthesis, glutamate => glutathione (M00118)
